Regulon: Glyma.03G117500 targets
Species: Glycine max
Database: PlantRegMap
Method: promoter scan with the factor's binding motif, no further support

Genes with the motif in their promoter (379):
Glyma.01G078800, Glyma.01G099700, Glyma.01G104600, Glyma.01G126700, Glyma.01G128300, Glyma.01G134000, Glyma.01G145200, Glyma.01G152600, Glyma.01G164800, Glyma.01G198000, Glyma.01G215100, Glyma.01G226300, Glyma.01G237700, Glyma.01G242200, Glyma.02G052500, Glyma.02G053300, Glyma.02G055900, Glyma.02G071200, Glyma.02G101500, Glyma.02G110400, Glyma.02G138600, Glyma.02G151900, Glyma.02G182100, Glyma.02G185700, Glyma.02G187200,
Glyma.02G200000, Glyma.02G204400, Glyma.02G213300, Glyma.02G230100, Glyma.02G246100, Glyma.02G251300, Glyma.02G268200, Glyma.02G311400, Glyma.03G000200, Glyma.03G002400, Glyma.03G100900, Glyma.03G104800, Glyma.03G109800, Glyma.03G112400, Glyma.03G170400, Glyma.03G172900, Glyma.03G183100, Glyma.03G203300, Glyma.03G205100, Glyma.03G218200, Glyma.03G244200, Glyma.03G248100, Glyma.03G250000, Glyma.03G258500, Glyma.03G261900,
Glyma.04G018800, Glyma.04G031300, Glyma.04G067000, Glyma.04G078900, Glyma.04G081200, Glyma.04G082200, Glyma.04G103900, Glyma.04G188300, Glyma.04G206400, Glyma.04G211300, Glyma.04G213100, Glyma.04G221300, Glyma.04G225100, Glyma.04G247600, Glyma.04G254200, Glyma.05G027500, Glyma.05G035700, Glyma.05G055400, Glyma.05G056500, Glyma.05G064800, Glyma.05G070600, Glyma.05G082900, Glyma.05G106900, Glyma.05G112800, Glyma.05G186300,
Glyma.05G217400, Glyma.06G008900, Glyma.06G015000, Glyma.06G015300, Glyma.06G021200, Glyma.06G032800, Glyma.06G075000, Glyma.06G076100, Glyma.06G104500, Glyma.06G118100, Glyma.06G127200, Glyma.06G129000, Glyma.06G139400, Glyma.06G147300, Glyma.06G160500, Glyma.06G168100, Glyma.06G169500, Glyma.06G181800, Glyma.06G191900, Glyma.06G193100, Glyma.06G194300, Glyma.06G213800, Glyma.06G257200, Glyma.06G293800, Glyma.06G315100,
Glyma.07G018600, Glyma.07G020200, Glyma.07G031000, Glyma.07G081800, Glyma.07G096800, Glyma.07G098100, Glyma.07G159000, Glyma.07G174400, Glyma.07G176600, Glyma.07G179900, Glyma.07G239400, Glyma.07G248400, Glyma.07G250500, Glyma.07G252400, Glyma.07G266400, Glyma.08G016800, Glyma.08G032300, Glyma.08G045900, Glyma.08G059200, Glyma.08G069900, Glyma.08G070000, Glyma.08G100300, Glyma.08G104600, Glyma.08G143900, Glyma.08G150700,
Glyma.08G193900, Glyma.08G196600, Glyma.08G203400, Glyma.08G206400, Glyma.08G206800, Glyma.08G210100, Glyma.08G211800, Glyma.08G235400, Glyma.08G244800, Glyma.08G265800, Glyma.08G278700, Glyma.08G294400, Glyma.08G326300, Glyma.08G326400, Glyma.08G358500, Glyma.08G360900, Glyma.09G006400, Glyma.09G021100, Glyma.09G040400, Glyma.09G061200, Glyma.09G067300, Glyma.09G078300, Glyma.09G151000, Glyma.09G161200, Glyma.09G163600,
Glyma.09G187100, Glyma.09G193100, Glyma.09G200400, Glyma.09G201700, Glyma.09G225900, Glyma.09G236500, Glyma.09G241200, Glyma.09G272100, Glyma.09G273400, Glyma.09G283100, Glyma.10G035500, Glyma.10G060700, Glyma.10G071700, Glyma.10G090900, Glyma.10G095200, Glyma.10G117400, Glyma.10G126000, Glyma.10G130600, Glyma.10G156800, Glyma.10G167600, Glyma.10G168900, Glyma.10G186400, Glyma.10G190500, Glyma.10G194900, Glyma.10G219100,
Glyma.10G246100, Glyma.10G246200, Glyma.10G252700, Glyma.10G261800, Glyma.10G268000, Glyma.10G275700, Glyma.10G286000, Glyma.11G020100, Glyma.11G032100, Glyma.11G190700, Glyma.11G196100, Glyma.11G201600, Glyma.11G202800, Glyma.11G206600, Glyma.11G234900, Glyma.12G000200, Glyma.12G005100, Glyma.12G019400, Glyma.12G024500, Glyma.12G047400, Glyma.12G048100, Glyma.12G049100, Glyma.12G096500, Glyma.12G126300, Glyma.12G132000,
Glyma.12G132400, Glyma.12G145000, Glyma.12G149500, Glyma.12G161300, Glyma.12G171300, Glyma.12G211500, Glyma.12G226300, Glyma.13G003200, Glyma.13G033300, Glyma.13G063700, Glyma.13G084500, Glyma.13G107000, Glyma.13G108200, Glyma.13G113500, Glyma.13G122800, Glyma.13G188100, Glyma.13G248800, Glyma.13G256800, Glyma.13G278000, Glyma.13G279100, Glyma.13G286700, Glyma.13G319300, Glyma.13G325500, Glyma.13G328200, Glyma.13G333900,
Glyma.13G337800, Glyma.13G363900, Glyma.13G364700, Glyma.13G368900, Glyma.14G006600, Glyma.14G040300, Glyma.14G133500, Glyma.14G136900, Glyma.14G150800, Glyma.14G178200, Glyma.14G178400, Glyma.14G179600, Glyma.14G185000, Glyma.14G193500, Glyma.14G194600, Glyma.14G208100, Glyma.14G210600, Glyma.15G002800, Glyma.15G005200, Glyma.15G008700, Glyma.15G042900, Glyma.15G049400, Glyma.15G056400, Glyma.15G065200, Glyma.15G071100,
Glyma.15G082200, Glyma.15G116300, Glyma.15G118500, Glyma.15G136600, Glyma.15G142800, Glyma.15G164400, Glyma.15G211800, Glyma.15G234600, Glyma.15G237100, Glyma.15G238400, Glyma.15G240900, Glyma.15G241200, Glyma.15G242500, Glyma.15G246100, Glyma.15G247300, Glyma.15G252500, Glyma.15G271600, Glyma.16G001100, Glyma.16G006900, Glyma.16G018600, Glyma.16G045500, Glyma.16G061200, Glyma.16G064400, Glyma.16G064800, Glyma.16G070600,
Glyma.16G094400, Glyma.16G097200, Glyma.16G137100, Glyma.16G137200, Glyma.16G155300, Glyma.16G156100, Glyma.16G161000, Glyma.16G200600, Glyma.16G209900, Glyma.16G211900, Glyma.17G005000, Glyma.17G034000, Glyma.17G036300, Glyma.17G053700, Glyma.17G068800, Glyma.17G089000, Glyma.17G091700, Glyma.17G109000, Glyma.17G133700, Glyma.17G137400, Glyma.17G149300, Glyma.17G155700, Glyma.17G163600, Glyma.17G169800, Glyma.17G174500,
Glyma.17G176300, Glyma.17G195900, Glyma.17G205500, Glyma.17G249500, Glyma.17G254900, Glyma.18G007700, Glyma.18G074700, Glyma.18G075000, Glyma.18G093100, Glyma.18G100000, Glyma.18G102500, Glyma.18G114800, Glyma.18G121900, Glyma.18G149100, Glyma.18G157800, Glyma.18G165600, Glyma.18G180100, Glyma.18G214100, Glyma.18G222200, Glyma.18G223600, Glyma.18G235700, Glyma.18G237000, Glyma.18G240200, Glyma.18G240300, Glyma.18G246700,
Glyma.18G255600, Glyma.18G257100, Glyma.18G269300, Glyma.18G270700, Glyma.18G291700, Glyma.18G295500, Glyma.19G012300, Glyma.19G020400, Glyma.19G025900, Glyma.19G046000, Glyma.19G048500, Glyma.19G067000, Glyma.19G084800, Glyma.19G090500, Glyma.19G092800, Glyma.19G123000, Glyma.19G129000, Glyma.19G139600, Glyma.19G150300, Glyma.19G157300, Glyma.19G159000, Glyma.19G159100, Glyma.19G169900, Glyma.19G170700, Glyma.19G185500,
Glyma.19G218700, Glyma.19G233500, Glyma.19G246400, Glyma.19G254900, Glyma.20G003600, Glyma.20G013800, Glyma.20G025600, Glyma.20G036300, Glyma.20G037700, Glyma.20G066700, Glyma.20G067800, Glyma.20G081400, Glyma.20G098400, Glyma.20G121600, Glyma.20G129300, Glyma.20G136500, Glyma.20G149400, Glyma.20G175300, Glyma.20G180600, Glyma.20G196600, Glyma.20G203600, Glyma.20G217600, Glyma.20G217800, Glyma.U000800, Glyma.U000900,
Glyma.U008700, Glyma.U029600, Glyma.U033100, Glyma.U039000
